Cysteine and methionine metabolism - Veillonella parvula
KEGG pathway vpr00270
Organism: Veillonella parvula (Prokaryotes > Bacteria > other Bacillota > Veillonella)
Genes are placed on KEGG's reference pathway by orthology. The organism may not use every step.
Class: Metabolism > Amino acid metabolism

[Methionine biosynthesis, aspartate => homoserine => methionine (module M00017, complete in this genome)]
1. L-Aspartate => 4-Phospho-L-aspartate. ATP + L-Aspartate <=> ADP + 4-Phospho-L-aspartate (R00480, EC 2.7.2.4). Catalysed by aspartate kinase: Vpar_1126.
2. 4-Phospho-L-aspartate => L-Aspartate 4-semialdehyde. L-Aspartate 4-semialdehyde + Orthophosphate + NADP+ <=> 4-Phospho-L-aspartate + NADPH + H+ (R02291, EC 1.2.1.11). Catalysed by aspartate-semialdehyde dehydrogenase: Vpar_0929.
3. L-Aspartate 4-semialdehyde <=> L-Homoserine. L-Homoserine + NAD+ <=> L-Aspartate 4-semialdehyde + NADH + H+ (R01773, EC 1.1.1.3). Catalysed by homoserine dehydrogenase: Vpar_0899. Alternatively: L-Homoserine + NADP+ <=> L-Aspartate 4-semialdehyde + NADPH + H+ (R01775, EC 1.1.1.3). Catalysed by homoserine dehydrogenase: Vpar_0899.
4. L-Homoserine <=> O-Succinyl-L-homoserine. Succinyl-CoA + L-Homoserine <=> CoA + O-Succinyl-L-homoserine (R01777, EC 2.3.1.46). Catalysed by homoserine O-succinyltransferase/O-acetyltransferase: Vpar_0268.
5. O-Succinyl-L-homoserine => L-Cystathionine. O-Succinyl-L-homoserine + L-Cysteine <=> L-Cystathionine + Succinate (R03260, EC 2.5.1.48). Catalysed by cystathionine gamma-synthase: Vpar_0266.
6. From the product of step 3: L-Homoserine => O-Phospho-L-homoserine. ATP + L-Homoserine <=> ADP + O-Phospho-L-homoserine (R01771, EC 2.7.1.39). Catalysed by homoserine kinase: Vpar_0900.
7. O-Phospho-L-homoserine => L-Cystathionine. Reaction R13363. No gene is listed for this step.
8. L-Cystathionine => L-Homocysteine. L-Cystathionine + H2O <=> L-Homocysteine + Ammonia + Pyruvate (R01286, EC 4.4.1.13). Catalysed by cysteine-S-conjugate beta-lyase: Vpar_0267, Vpar_1720.
9. L-Homocysteine => L-Methionine. 5-Methyltetrahydrofolate + L-Homocysteine <=> Tetrahydrofolate + L-Methionine (R00946, EC 2.1.1.13). Catalysed by 5-methyltetrahydrofolate--homocysteine methyltransferase: Vpar_1850.

[Cysteine biosynthesis, serine => cysteine (module M00021, complete in this genome)]
1. L-Serine <=> O-Acetyl-L-serine. L-Serine + Acetyl-CoA <=> O-Acetyl-L-serine + CoA (R00586, EC 2.3.1.30). Catalysed by serine O-acetyltransferase: Vpar_0142.
2. O-Acetyl-L-serine + Hydrogen sulfide => L-Cysteine. O-Acetyl-L-serine + Hydrogen sulfide <=> L-Cysteine + Acetate (R00897, EC 2.5.1.47). Catalysed by cysteine synthase: Vpar_0141, Vpar_1580.

[Methionine degradation (module M00035, partly present)]
1. L-Methionine => S-Adenosyl-L-methionine. Orthophosphate + Diphosphate + S-Adenosyl-L-methionine <=> ATP + L-Methionine + H2O (R00177, EC 2.5.1.6). Catalysed by S-adenosylmethionine synthetase: Vpar_0845.
2. S-Adenosyl-L-methionine => S-Adenosyl-L-homocysteine. S-Adenosyl-L-methionine + DNA cytosine <=> S-Adenosyl-L-homocysteine + 5-Methylcytosine in DNA (R04858, EC 2.1.1.37). Catalysed by DNA (cytosine-5)-methyltransferase 1: Vpar_0184.
3. S-Adenosyl-L-homocysteine => L-Homocysteine. S-Adenosyl-L-homocysteine + H2O <=> Adenosine + L-Homocysteine (R00192, EC 3.13.2.1). Catalysed by adenosylhomocysteinase: Vpar_0947.
4. L-Serine + L-Homocysteine => L-Cystathionine. Reaction R01290. No gene is listed for this step.

[Further reactions]
- S-Adenosyl-L-methionine => S-Adenosylmethioninamine. S-Adenosyl-L-methionine + H+ <=> S-Adenosylmethioninamine + CO2 (R00178, EC 4.1.1.50). Catalysed by S-adenosylmethionine decarboxylase: Vpar_0438.
- S-Adenosylmethioninamine => 5'-Methylthioadenosine. S-Adenosylmethioninamine + Putrescine <=> 5'-Methylthioadenosine + Spermidine (R01920, EC 2.5.1.16). Catalysed by spermidine synthase: Vpar_1369.
- 5'-Methylthioadenosine => S-Methyl-5-thio-D-ribose 1-phosphate. 5'-Methylthioadenosine + Orthophosphate <=> Adenine + S-Methyl-5-thio-D-ribose 1-phosphate (R01402, EC 2.4.2.28). Catalysed by purine-nucleoside/S-methyl-5'-thioadenosine phosphorylase / adenosine deaminase: Vpar_1432.
- S-Methyl-5-thio-D-ribose 1-phosphate <=> S-Methyl-5-thio-D-ribulose 1-phosphate (R04420, EC 5.3.1.23). Catalysed by methylthioribose-1-phosphate isomerase: Vpar_0948.
- Methanethiol => L-Methionine. O-Acetyl-L-homoserine + Methanethiol <=> L-Methionine + Acetate (R00651, EC 2.5.1.49). Catalysed by O-acetylhomoserine (thiol)-lyase: Vpar_0269.
- 5'-Methylthioadenosine => 5'-S-Methyl-5'-thioinosine. 5'-Methylthioadenosine + H2O <=> 5'-S-Methyl-5'-thioinosine + Ammonia (R09660, EC 3.5.4.31). Catalysed by 5-methylthioadenosine/S-adenosylhomocysteine deaminase: Vpar_0946.
- 5'-S-Methyl-5'-thioinosine => S-Methyl-5-thio-D-ribose 1-phosphate. 5'-S-Methyl-5'-thioinosine + Orthophosphate <=> Hypoxanthine + S-Methyl-5-thio-D-ribose 1-phosphate (R09668, EC 2.4.2.44). Catalysed by 5'-methylthioinosine phosphorylase: Vpar_0949.
- S-Methyl-5-thio-D-ribulose 1-phosphate <=> S-Methyl-1-thio-D-xylulose 5-phosphate (R12718, EC 5.3.3.23). Catalysed by S-methyl-5-thioribulose 1-phosphate isomerase: Vpar_1263.
- S-Methyl-1-thio-D-xylulose 5-phosphate => 1-Deoxy-D-xylulose 5-phosphate. S-Methyl-1-thio-D-xylulose 5-phosphate + Glutathione <=> 1-Deoxy-D-xylulose 5-phosphate + S-(Methylsulfanyl)glutathione (R12946, EC 2.8.4.6). Catalysed by S-methyl-1-thioxylulose 5-phosphate methylthiotransferase: Vpar_1444.
- L-Homocysteine => L-Methionine. S-Methyl-L-methionine + L-Homocysteine <=> 2 L-Methionine (R11063, EC 2.1.1.10). Catalysed by homocysteine S-methyltransferase: Vpar_0359.
- S-Inosyl-L-homocysteine => S-Adenosyl-L-homocysteine. S-Adenosyl-L-homocysteine + H2O <=> S-Inosyl-L-homocysteine + Ammonia (R00193, EC 3.5.4.28). Catalysed by 5-methylthioadenosine/S-adenosylhomocysteine deaminase: Vpar_0946.
- L-Homoserine => O-Acetyl-L-homoserine. Acetyl-CoA + L-Homoserine <=> CoA + O-Acetyl-L-homoserine (R01776, EC 2.3.1.31). Catalysed by homoserine O-succinyltransferase/O-acetyltransferase: Vpar_0268.
- O-Acetyl-L-homoserine => L-Homocysteine. O-Acetyl-L-homoserine + Hydrogen sulfide <=> L-Homocysteine + Acetate (R01287, EC 2.5.1.49). Catalysed by O-acetylhomoserine (thiol)-lyase: Vpar_0269.
- O-Acetyl-L-homoserine => L-Homocysteine. O-Acetyl-L-homoserine + Thiosulfate + Thioredoxin + H+ <=> L-Homocysteine + Sulfite + Thioredoxin disulfide + Acetate (R02026). Catalysed by cystathionine gamma-synthase: Vpar_0266; O-acetylhomoserine (thiol)-lyase: Vpar_0269.
- O-Acetyl-L-homoserine => L-Cystathionine. O-Acetyl-L-homoserine + L-Cysteine <=> L-Cystathionine + Acetate (R03217, EC 2.5.1.48). Catalysed by cystathionine gamma-synthase: Vpar_0266.
- O-Succinyl-L-homoserine => 2-Oxobutanoate. O-Succinyl-L-homoserine + H2O <=> 2-Oxobutanoate + Succinate + Ammonia (R00999, EC 2.5.1.48). Catalysed by cystathionine gamma-synthase: Vpar_0266.
- 2-Oxobutanoate <=> (S)-2-Aminobutanoate. (S)-2-Aminobutanoate + 2-Oxoglutarate <=> 2-Oxobutanoate + L-Glutamate (R10991, EC 2.6.1.42). Catalysed by branched-chain amino acid aminotransferase: Vpar_0745.
- O-Succinyl-L-homoserine => L-Homocysteine. O-Succinyl-L-homoserine + Hydrogen sulfide <=> L-Homocysteine + Succinate (R01288, EC 2.5.1.48). Catalysed by cystathionine gamma-synthase: Vpar_0266.
- L-Cysteine <=> Pyruvate. L-Cysteine + H2O <=> Hydrogen sulfide + Pyruvate + Ammonia (R00782, EC 4.4.1.13). Catalysed by cysteine-S-conjugate beta-lyase: Vpar_0267, Vpar_1720.
- 3-Sulfino-L-alanine => 3-Sulfinylpyruvate. 3-Sulfino-L-alanine + 2-Oxoglutarate <=> 3-Sulfinylpyruvate + L-Glutamate (R02619, EC 2.6.1.1). Catalysed by aspartate aminotransferase: Vpar_0075.
- Mercaptopyruvate => 3-Mercaptolactate. 3-Mercaptolactate + NAD+ <=> Mercaptopyruvate + NADH + H+ (R03104, EC 1.1.1.27). Catalysed by L-lactate dehydrogenase: Vpar_0498.
- Mercaptopyruvate => Pyruvate. Mercaptopyruvate + Thioredoxin <=> Hydrogen sulfide + Pyruvate + Thioredoxin disulfide (R03105, EC 2.8.1.2). Catalysed by thiosulfate/3-mercaptopyruvate sulfurtransferase: Vpar_1555.
- L-Cysteine <=> Mercaptopyruvate. L-Cysteine + 2-Oxoglutarate <=> Mercaptopyruvate + Glutamate (R00896, EC 2.6.1.1). Catalysed by aspartate aminotransferase: Vpar_0075.
- L-Cysteate <=> 3-Sulfopyruvate. L-Cysteate + 2-Oxoglutarate <=> 3-Sulfopyruvate + L-Glutamate (R02433, EC 2.6.1.1). Catalysed by aspartate aminotransferase: Vpar_0075.
- L-Cysteine <=> D-Cysteine (R00903, EC 5.1.1.10). Catalysed by amino-acid racemase: Vpar_0296.
- L-Cystine => Thiocysteine. L-Cystine + H2O <=> Pyruvate + Ammonia + Thiocysteine (R02408, EC 4.4.1.13). Catalysed by cysteine-S-conjugate beta-lyase: Vpar_0267, Vpar_1720.
- L-Serine => Dehydroalanine. L-Serine <=> Dehydroalanine + H2O (R00590, EC 4.3.1.17). Catalysed by L-serine dehydratase: Vpar_1522, Vpar_1523.
- O-Phospho-L-serine => L-Cysteine. O-Phospho-L-serine + Hydrogen sulfide <=> L-Cysteine + Orthophosphate (R07274, EC 2.5.1.47). Catalysed by cysteine synthase: Vpar_0141, Vpar_1580.

[Modules complete in this genome]
- Cysteine biosynthesis, serine => cysteine (M00021)
- Methionine biosynthesis, aspartate => homoserine => methionine (M00017)
